Organism: Quercus lobata
Source: MapMan bin assignment (PLAZA 5.0)

Genes assigned to this bin (1):
- LOC115982900 (heat-inducible transcription repressor)

MapMan bin: Vesicle trafficking > post-Golgi trafficking > vesicle tethering > TRAPP-II complex-specific components > plant-specific component TRIPP
Identifier: 22.3.4.6.5
Parent bin: Vesicle trafficking > post-Golgi trafficking > vesicle tethering > TRAPP-II complex-specific components
